Organism: Saliterribacillus persicus. Proteins placed by automatic annotation (unreviewed entries).

Member: glucose-1-phosphate adenylyltransferase (EC 2.7.7.27). Genes: glgC (DFR57_102227, A0A368Y9R6)
  alpha-D-glucose 1-phosphate + ATP + H(+) = ADP-alpha-D-glucose + diphosphate [RHEA:12120]
Member: starch synthase (EC 2.4.1.21). Genes: glgA (DFR57_102229, A0A368YFJ2)
  [(1->4)-alpha-D-glucosyl](n) + ADP-alpha-D-glucose = [(1->4)-alpha-D-glucosyl](n+1) + ADP + H(+) [RHEA:18189]
Other members. Genes: glgB (DFR57_102226, A0A368Y9K5)

Pathway: glycogen biosynthesis (glycan biosynthesis) in Saliterribacillus persicus.
